A KEGG organism pathway
Organism: Cicer arietinum (chickpea) (Eukaryotes > Plants > Eudicots > Pea family)
Projected from a reference pathway through KEGG orthologs, so not all of it need apply to this organism.

Genes:
101499693: probable 26S proteasome non-ATPase regulatory subunit 3 [K03033]
101505349: probable 26S proteasome non-ATPase regulatory subunit 3 [K03033]
101495385: uncharacterized protein isoform X1 [K06693]
101506211: 26S proteasome non-ATPase regulatory subunit 12 homolog A-like [K03035]
101511348: 26S proteasome non-ATPase regulatory subunit 12 homolog A-like [K03035]
101504699: 26S proteasome non-ATPase regulatory subunit 11 homolog [K03036]
101513501: 26S proteasome non-ATPase regulatory subunit 11 homolog [K03036]
101492751: 26S proteasome non-ATPase regulatory subunit 6 homolog [K03037]
101494647: 26S proteasome non-ATPase regulatory subunit 7 homolog
101510610: 26S proteasome non-ATPase regulatory subunit 7 homolog
101505630: 26S proteasome non-ATPase regulatory subunit 13 homolog [K03039]
101491275: 26S proteasome non-ATPase regulatory subunit 14 homolog [K03030]
101491597: 26S proteasome non-ATPase regulatory subunit 14 homolog [K03030]
101506853: 26S proteasome non-ATPase regulatory subunit 14 homolog [K03030]
101489653: 26S proteasome non-ATPase regulatory subunit 8 homolog A-like [K03031]
101512310: 26S proteasome non-ATPase regulatory subunit 8 homolog A-like [K03031]
101502148: protein DSS1 HOMOLOG ON CHROMOSOME V-like [K10881]
101496369: 26S proteasome non-ATPase regulatory subunit 4 homolog isoform X1 [K03029]
101506262: 26S proteasome non-ATPase regulatory subunit 4 homolog [K03029]
101498643: 26S proteasome non-ATPase regulatory subunit 2 homolog [K03028]
101511683: 26S proteasome non-ATPase regulatory subunit 1 homolog [K03032]
101507101: 26S proteasome regulatory subunit RPN13 [K06691]
101497140: 26S proteasome regulatory subunit 7 [K03061]
101504787: 26S proteasome regulatory subunit 4 homolog A-like [K03062]
101514002: 26S proteasome regulatory subunit 4 homolog
101490950: 26S proteasome regulatory subunit 8 homolog
101510544: 26S proteasome regulatory subunit 8 homolog A-like isoform X1 [K03066]
101492658: 26S proteasome regulatory subunit 10B homolog
101513175: 26S proteasome regulatory subunit S10B homolog B-like [K03064]
101496953: 26S proteasome regulatory subunit 6A homolog [K03065]
101511669: 26S proteasome regulatory subunit 6B homolog isoform X1 [K03063]
101494174: proteasome activator subunit 4-like [K06699]
101501819: LOW QUALITY PROTEIN: proteasome activator subunit 4-like [K06699]
113786739: proteasome activator subunit 4-like [K06699]
101505383: proteasome subunit alpha type-6 [K02730; EC 3.4.25.1]
101497566: proteasome subunit alpha type-2-A [K02726; EC 3.4.25.1]
101514836: proteasome subunit alpha type-2-A-like [K02726; EC 3.4.25.1]
101495999: proteasome subunit alpha type-4-like [K02728; EC 3.4.25.1]
101499718: proteasome subunit alpha type-4 [K02728; EC 3.4.25.1]
101504673: proteasome subunit alpha type-4-like [K02728; EC 3.4.25.1]
PAD1 (101498666): proteasome subunit alpha type-7 [K02731; EC 3.4.25.1]
101493198: proteasome subunit alpha type-5 [K02729; EC 3.4.25.1]
101490607: proteasome subunit alpha type-1-A [K02725; EC 3.4.25.1]
101510859: proteasome subunit alpha type-3 [K02727; EC 3.4.25.1]
101515773: proteasome subunit beta type-6 [K02738; EC 3.4.25.1]
101507251: proteasome subunit beta type-7-B [K02739; EC 3.4.25.1]
101510599: proteasome subunit beta type-7-B-like [K02739; EC 3.4.25.1]
101496937: proteasome subunit beta type-3-A [K02735; EC 3.4.25.1]
101491729: proteasome subunit beta type-2-A [K02734; EC 3.4.25.1]
101497423: proteasome subunit beta type-5-like [K02737; EC 3.4.25.1]
101504878: proteasome subunit beta type-1 [K02732; EC 3.4.25.1]
101506992: proteasome subunit beta type-1-like [K02732; EC 3.4.25.1]
101494044: proteasome subunit beta type-4-like isoform X1 [K02736; EC 3.4.25.1]
101506593: proteasome subunit beta type-4-like [K02736; EC 3.4.25.1]
101513876: probable proteasome inhibitor [K06700]
101495574: cyclin-B1-2-like isoform X2 [K11599]
101515071: cyclin-B1-2-like [K11599]

The pathway described above: Proteasome - Cicer arietinum (chickpea)
KEGG pathway cam03050
Class: Genetic Information Processing > Folding, sorting and degradation

The proteasome is a protein-destroying apparatus involved in many essential cellular functions, such as regulation of cell cycle, cell differentiation, signal transduction pathways, antigen processing for appropriate immune responses, stress signaling, inflammatory responses, and apoptosis. It is capable of degrading a variety of cellular proteins in a rapid and timely fashion and most substrate proteins are modified by ubiquitin before their degradation by the proteasome. The proteasome is a large protein complex consisting of a proteolytic core called the 20S particle and ancillary factors that regulate its activity in various ways. The most common form is the 26S proteasome containing one 20S core particle and two 19S regulatory particles that enable the proteasome to degrade ubiquitinated proteins by an ATP-dependent mechanism. Another form is the immunoproteasome containing two 11S regulatory particles, PA28 alpha and PA28 beta, which are induced by interferon gamma under the conditions of intensified immune response. Other regulatory particles include PA28 gamma and PA200. Although PA28 gamma also belongs to a family of activators of the 20S proteasome, it is localized within the nucleus and forms a homoheptamer. PA28 gamma has been implicated in the regulation of cell cycle progression and apoptosis. PA200 has been identified as a large nuclear protein that stimulates proteasomal hydrolysis of peptides.
